Nucleotide metabolism > pyrimidines > salvage pathway > uridine/cytidine kinase (UCK)
Oryza sativa Kitaake, MapMan bin assignment (PLAZA 5.0)

Identifier: 6.2.2.1
Parent bin: Nucleotide metabolism > pyrimidines > salvage pathway

Genes assigned to this bin (4):
- OsKitaake02g120800
- OsKitaake08g224200
- OsKitaake09g156800
- OsKitaake11g097900
